# Nucleotide excision repair - Burkholderia diffusa
KEGG pathway bdf03420
Organism: Burkholderia diffusa (Prokaryotes > Bacteria > Betaproteobacteria > Burkholderia)
Genes are placed on KEGG's reference pathway by orthology. The organism may not use every step.
Class: Genetic Information Processing > Replication and repair

Genes
WI26_09255: transcription-repair coupling factor [K03723; EC 5.6.2.4]
WI26_13400: ABC-ATPase UvrA [K03701]
WI26_29290: excinuclease ABC subunit A [K03701]
WI26_10670: excinuclease ABC subunit B [K03702]
WI26_05230: excinuclease ABC subunit C [K03703]
WI26_06510: DNA helicase II [K03657; EC 5.6.2.4]
WI26_18115: DNA polymerase I [K02335; EC 2.7.7.7]
ligA (WI26_09605): aromatic ring-opening dioxygenase LigA [K01972; EC 6.5.1.2]
WI26_20515: ATP-dependent DNA helicase [K10844; EC 5.6.2.3]
